# Glycerolipid metabolism - Klebsiella pneumoniae subsp. pneumoniae KPNIH30
KEGG pathway kpw00561
Organism: Klebsiella pneumoniae subsp. pneumoniae KPNIH30 (Prokaryotes > Bacteria > Enterobacteria > Klebsiella)
Derived from the reference map by orthology, which does not show that the pathway is active here.
Class: Metabolism > Lipid metabolism

Reactions:
- sn-Glycerol 3-phosphate => 1-Acyl-sn-glycerol 3-phosphate. sn-Glycerol 3-phosphate + Acyl-CoA <=> 1-Acyl-sn-glycerol 3-phosphate + CoA (R00851, EC 2.3.1.15). Catalysed by glycerol-3-phosphate O-acyltransferase: KPNIH30_01465.
- 1-Acyl-sn-glycerol 3-phosphate => Phosphatidate. Phosphatidate + CoA <=> 1-Acyl-sn-glycerol 3-phosphate + Acyl-CoA (R02241, EC 2.3.1.51). Catalysed by 1-acyl-sn-glycerol-3-phosphate acyltransferase: KPNIH30_22980.
- Glycerol => sn-Glycerol 3-phosphate. ATP + Glycerol <=> ADP + sn-Glycerol 3-phosphate (R00847, EC 2.7.1.30). Catalysed by glycerol kinase: KPNIH30_07360, glpK (KPNIH30_26085).
- Acyl phosphate + sn-Glycerol 3-phosphate => 1-Acyl-sn-glycerol 3-phosphate. Acyl phosphate + sn-Glycerol 3-phosphate <=> 1-Acyl-sn-glycerol 3-phosphate + Orthophosphate (R12241, EC 2.3.1.275). Catalysed by acyl phosphate:glycerol-3-phosphate acyltransferase: KPNIH30_23125.
- 1,2-Diacyl-sn-glycerol => Phosphatidate. ATP + 1,2-Diacyl-sn-glycerol <=> ADP + Phosphatidate (R02240, EC 2.7.1.107). Catalysed by diacylglycerol kinase (ATP): KPNIH30_01470.
- Digalactosyl-diacylglycerol => 1,2-Diacyl-3-beta-D-galactosyl-sn-glycerol. Digalactosyl-diacylglycerol + H2O <=> 1,2-Diacyl-3-beta-D-galactosyl-sn-glycerol + D-Galactose (R04470, EC 3.2.1.22). Catalysed by alpha-galactosidase: KPNIH30_01895; alpha-galactosidase: KPNIH30_00295.
- Glycerol <=> Glycerone. Glycerol + NAD+ <=> Glycerone + NADH + H+ (R01034, EC 1.1.1.6). Catalysed by glycerol dehydrogenase: gldA (KPNIH30_00490), gldA (KPNIH30_23300).
- Glycerone => Glycerone phosphate. ATP + Glycerone <=> ADP + Glycerone phosphate (R01011, EC 2.7.1.29). Catalysed by glycerone kinase: KPNIH30_23325.
- Glycerone => Glycerone phosphate. Phosphoenolpyruvate + Glycerone <=> Pyruvate + Glycerone phosphate (R01012, EC 2.7.1.121). Catalysed by phosphoenolpyruvate---glycerone phosphotransferase subunit DhaK: KPNIH30_23310; phosphoenolpyruvate---glycerone phosphotransferase subunit DhaL: KPNIH30_23315; phosphoenolpyruvate---glycerone phosphotransferase subunit DhaM: KPNIH30_23320.
- D-Glycerate => 2-Phospho-D-glycerate. D-Glycerate + ATP <=> 2-Phospho-D-glycerate + ADP (R08572, EC 2.7.1.165). Catalysed by glycerate 2-kinase: KPNIH30_13560, KPNIH30_21140, KPNIH30_23530; glycerate 2-kinase: KPNIH30_11255.
- Glycerol <=> D-Glyceraldehyde. Glycerol + NADP+ <=> D-Glyceraldehyde + NADPH + H+ (R01041, EC 1.1.1.2). Catalysed by alcohol dehydrogenase (NADP+): KPNIH30_26160.
- Glycerol => 3-Hydroxypropanal. Glycerol <=> 3-Hydroxypropanal + H2O (R01047, EC 4.2.1.30). Catalysed by glycerol dehydratase large subunit: pduC (KPNIH30_23270); glycerol dehydratase medium subunit: KPNIH30_23265; glycerol dehydratase small subunit: KPNIH30_23260.
- 3-Hydroxypropanal => Propane-1,3-diol. Propane-1,3-diol + NAD+ <=> 3-Hydroxypropanal + NADH + H+ (R03119, EC 1.1.1.202). Catalysed by 1,3-propanediol dehydrogenase: KPNIH30_23280.
- Acyl-[acyl-carrier protein] => Acyl phosphate. Acyl-[acyl-carrier protein] + Orthophosphate <=> Acyl phosphate + Acyl-carrier protein (R12240, EC 2.3.1.274). Catalysed by phosphate acyltransferase: KPNIH30_10340.

Compounds on the reference map, across all species:
UDP-glucose; Acyl-CoA; sn-Glycerol 3-phosphate; D-Glucose 1-phosphate; Glycerone phosphate; Glycerol; Fatty acid; Acyl-[acyl-carrier protein]; Glycerone; 3-Phospho-D-glycerate; D-Glycerate; Phosphatidate; Triacylglycerol; D-Glyceraldehyde; 2-Phospho-D-glycerate; 1,2-Diacyl-sn-glycerol; 1-Acyl-sn-glycerol 3-phosphate; 3-Hydroxypropanal; 1-Acylglycerol; Acyl phosphate; Propane-1,3-diol; 1,2-Diacyl-3-beta-D-galactosyl-sn-glycerol; 3-D-Glucosyl-1,2-diacylglycerol; 2-Acyl-3-O-(beta-D-galactosyl)-sn-glycerol; 1,2-Diacyl-3-[3-(alpha-D-N-acetylneuraminyl)-beta-D-galactosyl]-sn-glycerol; 3-beta-D-Galactosyl-sn-glycerol; Digalactosyl-diacylglycerol; Acyl1-monogalactosyl-diacylglycerol; Diglucosyldiacylglycerol; Glycerophosphoglycoglycerolipid; Lipoteichoic acid; 1,2-Diacyl-3-alpha-D-glucosyl-sn-glycerol; alpha-Kojibiosyldiacylglycerol; UDP-6-sulfoquinovose; Sulfoquinovosyldiacylglycerol; Glycerophosphoglycoglycerolipid; Lipoteichoic acid; 1,2-Diacyl-3-O-[beta-D-galactosyl-(1->6)-beta-D-galactosyl]-sn-glycerol

Related pathways:
- Glycolysis / Gluconeogenesis; Fatty acid degradation; Glycerophospholipid metabolism
